Transport, Inner Membrane in Segetibacter koreensis DSM 18137
Subsystem of EMBL GEMs Segetibacter koreensis DSM 18137, a genome-scale metabolic model of Segetibacter koreensis DSM 18137. It holds 111 reactions and 44 genes.
The model file names no subsystems; reactions are grouped by the subsystem or pathway that their identifiers have in BiGG, VMH, KEGG or MetaCyc, so a group may be only a fragment of its pathway.

- 1,2-Diacyl-sn-glycerol (didodecanoyl, n-C12:0) [periplasm] -> 1,2-Diacyl-sn-glycerol (didodecanoyl, n-C12:0) [cytosol]. 1,2 diacylglycerol transport via flipping (periplasm to cytoplasm, n-C12:0), no gene assigned.
- 1,2-Diacyl-sn-glycerol (ditetradecanoyl, n-C14:0) [periplasm] -> 1,2-Diacyl-sn-glycerol (ditetradecanoyl, n-C14:0) [cytosol]. 1,2 diacylglycerol transport via flipping (periplasm to cytoplasm, n-C14:0), no gene assigned.
- 1,2-Diacyl-sn-glycerol (ditetradec-7-enoyl, n-C14:1) [periplasm] -> 1,2-Diacyl-sn-glycerol (ditetradec-7-enoyl, n-C14:1) [cytosol]. 1,2 diacylglycerol transport via flipping (periplasm to cytoplasm, n-C14:1), no gene assigned.
- 1,2-Diacyl-sn-glycerol (dihexadecanoyl, n-C16:0) [periplasm] -> 1,2-Diacyl-sn-glycerol (dihexadecanoyl, n-C16:0) [cytosol]. 1,2 diacylglycerol transport via flipping (periplasm to cytoplasm, n-C16:0), no gene assigned.
- 1,2-Diacyl-sn-glycerol (dihexadec-9-enoyl, n-C16:1) [periplasm] -> 1,2-Diacyl-sn-glycerol (dihexadec-9-enoyl, n-C16:1) [cytosol]. 1,2 diacylglycerol transport via flipping (periplasm to cytoplasm, n-C16:1), no gene assigned.
- 1,2-Diacyl-sn-glycerol (dioctadecanoyl, n-C18:0) [periplasm] -> 1,2-Diacyl-sn-glycerol (dioctadecanoyl, n-C18:0) [cytosol]. 1,2 diacylglycerol transport via flipping (periplasm to cytoplasm, n-C18:0), no gene assigned.
- 1,2-Diacyl-sn-glycerol (dioctadec-11-enoyl, n-C18:1) [periplasm] -> 1,2-Diacyl-sn-glycerol (dioctadec-11-enoyl, n-C18:1) [cytosol]. 1,2 diacylglycerol transport via flipping (periplasm to cytoplasm, n-C18:1), no gene assigned.
- 2-hexadec-9-enoyl-sn-glycerol 3-phosphate [periplasm] -> 2-hexadec-9-enoyl-sn-glycerol 3-phosphate [cytosol]. 2-Acyl-sn-glycero-3-phosphatidate (n-C16:1) transporter via facilitated diffusion (periplasm), no gene assigned.
- 2-Acyl-sn-glycero-3-phosphoethanolamine (n-C12:0) [periplasm] -> 2-Acyl-sn-glycero-3-phosphoethanolamine (n-C12:0) [cytosol]. 2-Acyl-sn-glycero-3-phosphoethanolamine (n-C12:0) transporter via facilitated diffusion (periplasm), no gene assigned.
- 2-Acyl-sn-glycero-3-phosphoethanolamine (n-C14:0) [periplasm] -> 2-Acyl-sn-glycero-3-phosphoethanolamine (n-C14:0) [cytosol]. 2-Acyl-sn-glycero-3-phosphoethanolamine (n-C14:0) transporter via facilitated diffusion (periplasm), no gene assigned.
- 2-Acyl-sn-glycero-3-phosphoethanolamine (n-C14:1) [periplasm] -> 2-Acyl-sn-glycero-3-phosphoethanolamine (n-C14:1) [cytosol]. 2-Acyl-sn-glycero-3-phosphoethanolamine (n-C14:1) transporter via facilitated diffusion (periplasm), no gene assigned.
- 2-Acyl-sn-glycero-3-phosphoethanolamine (n-C16:1) [periplasm] -> 2-Acyl-sn-glycero-3-phosphoethanolamine (n-C16:1) [cytosol]. 2-Acyl-sn-glycero-3-phosphoethanolamine (n-C16:1) transporter via facilitated diffusion (periplasm), no gene assigned.
- 2-Acyl-sn-glycero-3-phosphoethanolamine (n-C18:0) [periplasm] -> 2-Acyl-sn-glycero-3-phosphoethanolamine (n-C18:0) [cytosol]. 2-Acyl-sn-glycero-3-phosphoethanolamine (n-C18:0) transporter via facilitated diffusion (periplasm), no gene assigned.
- 2-Acyl-sn-glycero-3-phosphoethanolamine (n-C18:1) [periplasm] -> 2-Acyl-sn-glycero-3-phosphoethanolamine (n-C18:1) [cytosol]. 2-Acyl-sn-glycero-3-phosphoethanolamine (n-C18:1) transporter via facilitated diffusion (periplasm), no gene assigned.
- H+ [periplasm] + 2-Dehydro-D-gluconate [periplasm] -> H+ [cytosol] + 2-Dehydro-D-gluconate [cytosol]. 2DHGLCNkt tpp, encoded by WP_018614622.1.
- H+ [periplasm] + 3-Oxoadipate [periplasm] <-> H+ [cytosol] + 3-Oxoadipate [cytosol]. 3OXOADPt LPAREN pp RPAREN, encoded by WP_018611394.1.
- H+ [periplasm] + 4-Hydroxybenzaldehyde [periplasm] -> H+ [cytosol] + 4-Hydroxybenzaldehyde [cytosol]. 4-hydroxybenzoaldehyde transport in via proton symport  (periplasm), no gene assigned.
- H+ [periplasm] + 4-Hydroxyphenylacetate [periplasm] -> H+ [cytosol] + 4-Hydroxyphenylacetate [cytosol]. 4 hydroxyphenylacetate transport in via proton symport periplasm, encoded by WP_018615340.1 or WP_018615561.1.
- 5-Dehydro-D-gluconate [periplasm] + H+ [periplasm] <-> 5-Dehydro-D-gluconate [cytosol] + H+ [cytosol]. 5-Dehydro-D-gluconate transport via proton symport, reversible (periplasm), encoded by WP_026259929.1.
- Acetate [periplasm] + H+ [periplasm] <-> Acetate [cytosol] + H+ [cytosol]. Acetate reversible transport via proton symport (periplasm), encoded by WP_026260229.1.
- 2-Oxoglutarate [periplasm] + H+ [periplasm] <-> 2-Oxoglutarate [cytosol] + H+ [cytosol]. 2-oxoglutarate reversible transport via symport (periplasm), encoded by WP_018611394.1.
- L-Arabinose [periplasm] + H+ [periplasm] <-> L-Arabinose [cytosol] + H+ [cytosol]. L-arabinose transport via proton symport (periplasm), encoded by WP_018616718.1.
- Arsenite [cytosol] + Sodium [periplasm] -> Sodium [cytosol] + Arsenite [periplasm]. Arsenite transporter via sodium antiport (periplasm), encoded by WP_018615857.1.
- L-Aspartate [periplasm] + 2 H+ [periplasm] -> L-Aspartate [cytosol] + 2 H+ [cytosol]. Aspartate transport via proton symport (2 H) (periplasm), encoded by WP_026260229.1.
- L-Aspartate [periplasm] + H+ [periplasm] -> L-Aspartate [cytosol] + H+ [cytosol]. L-aspartate transport in via proton symport (periplasm), encoded by WP_026260229.1.
- H+ [periplasm] + Benzaldehyde [periplasm] -> H+ [cytosol] + Benzaldehyde [cytosol]. Benzaldehyde transport in via proton symport (periplasm), no gene assigned.
- H+ [periplasm] + Benzoate [periplasm] -> H+ [cytosol] + Benzoate [cytosol]. Benzoate transport in via proton symport (periplasm), encoded by WP_018615216.1 or WP_026260229.1.
- CO2 [periplasm] <-> CO2 [cytosol]. CO2 transporter via diffusion (periplasm), spontaneous (no gene).
- D-Carnitine [periplasm] + H+ [periplasm] <-> D-Carnitine [cytosol] + H+ [cytosol]. D-carnitine outward transport (H+ antiport), encoded by WP_018611394.1.
- L-Carnitine [periplasm] + H+ [periplasm] <-> L-Carnitine [cytosol] + H+ [cytosol]. L-carnitine outward transport (H+ antiport), encoded by WP_018611394.1.
- ATP [cytosol] + H2O [cytosol] + Crotonobetaine [periplasm] -> ADP [cytosol] + Crotonobetaine [cytosol] + H+ [cytosol] + Phosphate [cytosol]. Crotonobetaine transport via ABC system (periplasm), no gene assigned.
- Crotonobetaine [periplasm] + H+ [periplasm] <-> Crotonobetaine [cytosol] + H+ [cytosol]. Cronobetaine outward transport (H+ antiport), encoded by WP_018611394.1.
- L-Cysteine [cytosol] -> L-Cysteine [periplasm]. L-cysteine export via facilitated transport, encoded by WP_018614842.1.
- D-Alanine [periplasm] + H+ [periplasm] -> D-Alanine [cytosol] + H+ [cytosol]. D-alanine transport in via proton symport (periplasm), no gene assigned.
- Ethanol [periplasm] <-> Ethanol [cytosol]. Ethanol reversible transport via diffusion (periplasm), spontaneous (no gene).
- GTP [cytosol] + H2O [cytosol] + Fe3+ [periplasm] -> Fe3+ [cytosol] + GDP [cytosol] + H+ [cytosol] + Phosphate [cytosol]. Iron (III) transport via ABC system (GTP) (periplasm), encoded by WP_018611751.1.
- Formate [periplasm] + H+ [periplasm] -> Formate [cytosol] + H+ [cytosol]. Formate transport via proton symport (uptake only, periplasm), no gene assigned.
- L-Fucose [periplasm] + H+ [periplasm] <-> L-Fucose [cytosol] + H+ [cytosol]. L-fucose transport via proton symport (periplasm), encoded by WP_018613541.1.
- Fumarate [periplasm] + 2 H+ [periplasm] -> Fumarate [cytosol] + 2 H+ [cytosol]. Fumarate transport via proton symport (2 H) (periplasm), encoded by WP_026260229.1.
- ATP [cytosol] + H2O [cytosol] + Sn-Glycero-3-phosphoethanolamine [periplasm] -> ADP [cytosol] + Sn-Glycero-3-phosphoethanolamine [cytosol] + H+ [cytosol] + Phosphate [cytosol]. Sn-glycerol-3-phosphoethanolamine transport via ABC system (periplasm), no gene assigned.
- L-Galactonate [periplasm] + H+ [periplasm] -> L-Galactonate [cytosol] + H+ [cytosol]. L-galactonate transport via proton symport (periplasm), encoded by WP_018615340.1.
- D-Galactonate [periplasm] + H+ [periplasm] -> D-Galactonate [cytosol] + H+ [cytosol]. D-galactonate transport via proton symport (periplasm), encoded by WP_018617391.1.
- D-Galacturonate [periplasm] + H+ [periplasm] <-> D-Galacturonate [cytosol] + H+ [cytosol]. D-galacturonate transport via proton symport, reversible (periplasm), encoded by WP_018614607.1.
- D-Gluconate [periplasm] + H+ [periplasm] <-> D-Gluconate [cytosol] + H+ [cytosol]. D-gluconate transport via proton symport, reversible (periplasm), encoded by WP_026259929.1.
- D-Glucose [periplasm] + H+ [periplasm] -> D-Glucose [cytosol] + H+ [cytosol]. D-glucose transport in via proton symport (periplasm), encoded by WP_026259943.1.
- D-Glucuronate [periplasm] + H+ [periplasm] <-> D-Glucuronate [cytosol] + H+ [cytosol]. D-glucuronate transport via proton symport, reversible (periplasm), encoded by WP_018614607.1.
- L-Glutamate [periplasm] + H+ [periplasm] <-> L-Glutamate [cytosol] + H+ [cytosol]. L-glutamate transport via proton symport, reversible (periplasm), encoded by WP_026260229.1.
- Glycine betaine [periplasm] + H+ [periplasm] -> Glycine betaine [cytosol] + H+ [cytosol]. Glycine betaine transport via proton symport (periplasm), encoded by WP_018611394.1.
- Glycine [periplasm] + Sodium [periplasm] -> Glycine [cytosol] + Sodium [cytosol]. Glycine transport in via sodium symport (periplasm), no gene assigned.
- ATP [cytosol] + H2O [cytosol] + Reduced glutathione [periplasm] -> ADP [cytosol] + Reduced glutathione [cytosol] + H+ [cytosol] + Phosphate [cytosol]. Reduced glutathione via ABC system (periplasm), encoded by WP_018614188.1 and WP_018616217.1 and WP_018616246.1 and WP_018616707.1.
- H2O [periplasm] <-> H2O [cytosol]. H2O transport via diffusion (periplasm), spontaneous (no gene).
- Hydrogen sulfide [cytosol] -> Hydrogen sulfide [periplasm]. H2s transport (periplasm), spontaneous (no gene).
- H+ [periplasm] + L-Idonate [periplasm] <-> H+ [cytosol] + L-Idonate [cytosol]. L-idonate transport via proton symport, reversible (periplasm) (EC 3.6.3), encoded by WP_026259929.1.
- Myo-Inositol [periplasm] + Sodium [periplasm] -> Myo-Inositol [cytosol] + Sodium [cytosol]. Na+/myo-inositol symporter (periplasm), encoded by WP_018612857.1 or WP_018614194.1.
- ATP [cytosol] + H2O [cytosol] + KDO(2)-lipid IV(A) [cytosol] -> ADP [cytosol] + H+ [cytosol] + Phosphate [cytosol] + KDO(2)-lipid IV(A) [periplasm]. KDO(2)-lipid IV A transport via ABC system (periplasm), encoded by WP_018612107.1 or WP_018614097.1 or WP_018617288.1 or WP_033411456.1.
- H+ [periplasm] + L-Lyxose [periplasm] -> H+ [cytosol] + L-Lyxose [cytosol]. L-Lyxose transport via proton symport (periplasm), encoded by WP_018616485.1.
- 2 H+ [periplasm] + L-Malate [periplasm] -> 2 H+ [cytosol] + L-Malate [cytosol]. Malate transport via proton symport (2 H) (periplasm), encoded by WP_026260229.1.
- Methanol [periplasm] <-> Methanol [cytosol]. Methanol reversible transport via diffusion (periplasm), spontaneous (no gene).
- H+ [periplasm] + Nitrate [periplasm] -> H+ [cytosol] + Nitrate [cytosol]. Nitrate transport in via proton symport (periplasm), encoded by WP_018614353.1.
- 2 H+ [periplasm] + Orotate [periplasm] -> 2 H+ [cytosol] + Orotate [cytosol]. Orotate transport via proton symport (2 H) (periplasm), encoded by WP_026260229.1.
- ATP [cytosol] + H2O [cytosol] + 1,2-didodecanoyl-sn-glycerol 3-phosphate [cytosol] -> ADP [cytosol] + H+ [cytosol] + Phosphate [cytosol] + 1,2-didodecanoyl-sn-glycerol 3-phosphate [periplasm]. Phosphatidate transport via ABC system (n-C12:0, periplasm), encoded by WP_018612107.1 or WP_018614097.1 or WP_018617288.1 or WP_033411456.1.
- ATP [cytosol] + H2O [cytosol] + 1,2-ditetradecanoyl-sn-glycerol 3-phosphate [cytosol] -> ADP [cytosol] + H+ [cytosol] + Phosphate [cytosol] + 1,2-ditetradecanoyl-sn-glycerol 3-phosphate [periplasm]. Phosphatidate transport via ABC system (n-C14:0, periplasm), encoded by WP_018612107.1 or WP_018614097.1 or WP_018617288.1 or WP_033411456.1.
- ATP [cytosol] + H2O [cytosol] + 1,2-ditetradec-7-enoyl-sn-glycerol 3-phosphate [cytosol] -> ADP [cytosol] + H+ [cytosol] + Phosphate [cytosol] + 1,2-ditetradec-7-enoyl-sn-glycerol 3-phosphate [periplasm]. Phosphatidate transport via ABC system (n-C14:1, periplasm), encoded by WP_018612107.1 or WP_018614097.1 or WP_018617288.1 or WP_033411456.1.
- ATP [cytosol] + H2O [cytosol] + 1,2-dihexadecanoyl-sn-glycerol 3-phosphate [cytosol] -> ADP [cytosol] + H+ [cytosol] + Phosphate [cytosol] + 1,2-dihexadecanoyl-sn-glycerol 3-phosphate [periplasm]. Phosphatidate transport via ABC system (n-C16:0, periplasm), encoded by WP_018612107.1 or WP_018614097.1 or WP_018617288.1 or WP_033411456.1.
- ATP [cytosol] + H2O [cytosol] + 1,2-dihexadec-9-enoyl-sn-glycerol 3-phosphate [cytosol] -> ADP [cytosol] + H+ [cytosol] + Phosphate [cytosol] + 1,2-dihexadec-9-enoyl-sn-glycerol 3-phosphate [periplasm]. Phosphatidate transport via ABC system (n-C16:1, periplasm), encoded by WP_018612107.1 or WP_018614097.1 or WP_018617288.1 or WP_033411456.1.
- ATP [cytosol] + H2O [cytosol] + 1,2-dioctadecanoyl-sn-glycerol 3-phosphate [cytosol] -> ADP [cytosol] + H+ [cytosol] + Phosphate [cytosol] + 1,2-dioctadecanoyl-sn-glycerol 3-phosphate [periplasm]. Phosphatidate transport via ABC system (n-C18:0, periplasm), encoded by WP_018612107.1 or WP_018614097.1 or WP_018617288.1 or WP_033411456.1.
- ATP [cytosol] + H2O [cytosol] + 1,2-dioctadec-11-enoyl-sn-glycerol 3-phosphate [cytosol] -> ADP [cytosol] + H+ [cytosol] + Phosphate [cytosol] + 1,2-dioctadec-11-enoyl-sn-glycerol 3-phosphate [periplasm]. Phosphatidate transport via ABC system (n-C18:1, periplasm), encoded by WP_018612107.1 or WP_018614097.1 or WP_018617288.1 or WP_033411456.1.
- Sodium [periplasm] + Phenylacetic acid [periplasm] <-> Sodium [cytosol] + Phenylacetic acid [cytosol]. Phenylacetic acid transport via sodium symport MSF, no gene assigned.
- ATP [cytosol] + H2O [cytosol] + Phosphatidylethanolamine (didodecanoyl, n-C12:0) [cytosol] -> ADP [cytosol] + H+ [cytosol] + Phosphate [cytosol] + Phosphatidylethanolamine (didodecanoyl, n-C12:0) [periplasm]. Phosphatidylethanolamine transport via ABC system (n-C12:0, periplasm), encoded by WP_018612107.1 or WP_018614097.1 or WP_018617288.1 or WP_033411456.1.
- ATP [cytosol] + H2O [cytosol] + Phosphatidylethanolamine (ditetradecanoyl, n-C14:0) [cytosol] -> ADP [cytosol] + H+ [cytosol] + Phosphate [cytosol] + Phosphatidylethanolamine (ditetradecanoyl, n-C14:0) [periplasm]. Phosphatidylethanolamine transport via ABC system (n-C14:0, periplasm), encoded by WP_018612107.1 or WP_018614097.1 or WP_018617288.1 or WP_033411456.1.
- ATP [cytosol] + H2O [cytosol] + Phosphatidylethanolamine (ditetradec-7-enoyl, n-C14:1) [cytosol] -> ADP [cytosol] + H+ [cytosol] + Phosphate [cytosol] + Phosphatidylethanolamine (ditetradec-7-enoyl, n-C14:1) [periplasm]. Phosphatidylethanolamine transport via ABC system (n-C14:1, periplasm), encoded by WP_018612107.1 or WP_018614097.1 or WP_018617288.1 or WP_033411456.1.
- ATP [cytosol] + H2O [cytosol] + Phosphatidylethanolamine (dihexadecanoyl, n-C16:0) [cytosol] -> ADP [cytosol] + H+ [cytosol] + Phosphate [cytosol] + Phosphatidylethanolamine (dihexadecanoyl, n-C16:0) [periplasm]. Phosphatidylethanolamine transport via ABC system (n-C16:0, periplasm), encoded by WP_018612107.1 or WP_018614097.1 or WP_018617288.1 or WP_033411456.1.
- ATP [cytosol] + H2O [cytosol] + Phosphatidylethanolamine (dihexadec-9enoyl, n-C16:1) [cytosol] -> ADP [cytosol] + H+ [cytosol] + Phosphate [cytosol] + Phosphatidylethanolamine (dihexadec-9enoyl, n-C16:1) [periplasm]. Phosphatidylethanolamine transport via ABC system (n-C16:1, periplasm), encoded by WP_018612107.1 or WP_018614097.1 or WP_018617288.1 or WP_033411456.1.
- ATP [cytosol] + H2O [cytosol] + Phosphatidylethanolamine (dioctadecanoyl, n-C18:0) [cytosol] -> ADP [cytosol] + H+ [cytosol] + Phosphate [cytosol] + Phosphatidylethanolamine (dioctadecanoyl, n-C18:0) [periplasm]. Phosphatidylethanolamine transport via ABC system (n-C18:0, periplasm), encoded by WP_018612107.1 or WP_018614097.1 or WP_018617288.1 or WP_033411456.1.
- ATP [cytosol] + H2O [cytosol] + Phosphatidylethanolamine (dioctadec-11-enoyl, n-C18:1) [cytosol] -> ADP [cytosol] + H+ [cytosol] + Phosphate [cytosol] + Phosphatidylethanolamine (dioctadec-11-enoyl, n-C18:1) [periplasm]. Phosphatidylethanolamine transport via ABC system (n-C18:1, periplasm), encoded by WP_018612107.1 or WP_018614097.1 or WP_018617288.1 or WP_033411456.1.
- ATP [cytosol] + H2O [cytosol] + Phosphatidylglycerol (didodecanoyl, n-C12:0) [cytosol] -> ADP [cytosol] + H+ [cytosol] + Phosphate [cytosol] + Phosphatidylglycerol (didodecanoyl, n-C12:0) [periplasm]. Phosphatidylglycerol transport via ABC system (n-C12:0, periplasm), encoded by WP_018612107.1 or WP_018614097.1 or WP_018617288.1 or WP_033411456.1.
- ATP [cytosol] + H2O [cytosol] + Phosphatidylglycerol (ditetradecanoyl, n-C14:0) [cytosol] -> ADP [cytosol] + H+ [cytosol] + Phosphate [cytosol] + Phosphatidylglycerol (ditetradecanoyl, n-C14:0) [periplasm]. Phosphatidylglycerol transport via ABC system (n-C14:0, periplasm), encoded by WP_018612107.1 or WP_018614097.1 or WP_018617288.1 or WP_033411456.1.
- ATP [cytosol] + H2O [cytosol] + Phosphatidylglycerol (ditetradec-7-enoyl, n-C14:1) [cytosol] -> ADP [cytosol] + H+ [cytosol] + Phosphate [cytosol] + Phosphatidylglycerol (ditetradec-7-enoyl, n-C14:1) [periplasm]. Phosphatidylglycerol transport via ABC system (n-C14:1, periplasm), encoded by WP_018612107.1 or WP_018614097.1 or WP_018617288.1 or WP_033411456.1.
- ATP [cytosol] + H2O [cytosol] + Phosphatidylglycerol (dihexadecanoyl, n-C16:0) [cytosol] -> ADP [cytosol] + H+ [cytosol] + Phosphate [cytosol] + Phosphatidylglycerol (dihexadecanoyl, n-C16:0) [periplasm]. Phosphatidylglycerol transport via ABC system (n-C16:0, periplasm), encoded by WP_018612107.1 or WP_018614097.1 or WP_018617288.1 or WP_033411456.1.
- ATP [cytosol] + H2O [cytosol] + Phosphatidylglycerol (dihexadec-9-enoyl, n-C16:1) [cytosol] -> ADP [cytosol] + H+ [cytosol] + Phosphate [cytosol] + Phosphatidylglycerol (dihexadec-9-enoyl, n-C16:1) [periplasm]. Phosphatidylglycerol transport via ABC system (n-C16:1, periplasm), encoded by WP_018612107.1 or WP_018614097.1 or WP_018617288.1 or WP_033411456.1.
- ATP [cytosol] + H2O [cytosol] + Phosphatidylglycerol (dioctadecanoyl, n-C18:0) [cytosol] -> ADP [cytosol] + H+ [cytosol] + Phosphate [cytosol] + Phosphatidylglycerol (dioctadecanoyl, n-C18:0) [periplasm]. Phosphatidylglycerol transport via ABC system (n-C18:0, periplasm), encoded by WP_018612107.1 or WP_018614097.1 or WP_018617288.1 or WP_033411456.1.
- ATP [cytosol] + H2O [cytosol] + Phosphatidylglycerol (dioctadec-11-enoyl, n-C18:1) [cytosol] -> ADP [cytosol] + H+ [cytosol] + Phosphate [cytosol] + Phosphatidylglycerol (dioctadec-11-enoyl, n-C18:1) [periplasm]. Phosphatidylglycerol transport via ABC system (n-C18:1, periplasm), encoded by WP_018612107.1 or WP_018614097.1 or WP_018617288.1 or WP_033411456.1.
- ATP [cytosol] + H2O [cytosol] + Phosphatidylglycerophosphate (didodecanoyl, n-C12:0) [cytosol] -> ADP [cytosol] + H+ [cytosol] + Phosphate [cytosol] + Phosphatidylglycerophosphate (didodecanoyl, n-C12:0) [periplasm]. Phosphatidylglycerophosphate transport via ABC system (n-C12:0, periplasm), encoded by WP_018612107.1 or WP_018614097.1 or WP_018617288.1 or WP_033411456.1.
- ATP [cytosol] + H2O [cytosol] + Phosphatidylglycerophosphate (ditetradecanoyl, n-C14:0) [cytosol] -> ADP [cytosol] + H+ [cytosol] + Phosphate [cytosol] + Phosphatidylglycerophosphate (ditetradecanoyl, n-C14:0) [periplasm]. Phosphatidylglycerophosphate transport via ABC system (n-C14:0, periplasm), encoded by WP_018612107.1 or WP_018614097.1 or WP_018617288.1 or WP_033411456.1.
- ATP [cytosol] + H2O [cytosol] + Phosphatidylglycerophosphate (ditetradec-7-enoyl, n-C14:1) [cytosol] -> ADP [cytosol] + H+ [cytosol] + Phosphate [cytosol] + Phosphatidylglycerophosphate (ditetradec-7-enoyl, n-C14:1) [periplasm]. Phosphatidylglycerophosphate transport via ABC system (n-C14:1, periplasm), encoded by WP_018612107.1 or WP_018614097.1 or WP_018617288.1 or WP_033411456.1.
- ATP [cytosol] + H2O [cytosol] + Phosphatidylglycerophosphate (dihexadecanoyl, n-C16:0) [cytosol] -> ADP [cytosol] + H+ [cytosol] + Phosphate [cytosol] + Phosphatidylglycerophosphate (dihexadecanoyl, n-C16:0) [periplasm]. Phosphatidylglycerophosphate transport via ABC system (n-C16:0, periplasm), encoded by WP_018612107.1 or WP_018614097.1 or WP_018617288.1 or WP_033411456.1.
- ATP [cytosol] + H2O [cytosol] + Phosphatidylglycerophosphate (dihexadec-9-enoyl, n-C16:1) [cytosol] -> ADP [cytosol] + H+ [cytosol] + Phosphate [cytosol] + Phosphatidylglycerophosphate (dihexadec-9-enoyl, n-C16:1) [periplasm]. Phosphatidylglycerophosphate transport via ABC system (n-C16:1, periplasm), encoded by WP_018612107.1 or WP_018614097.1 or WP_018617288.1 or WP_033411456.1.
- ATP [cytosol] + H2O [cytosol] + Phosphatidylglycerophosphate (dioctadecanoyl, n-C18:0) [cytosol] -> ADP [cytosol] + H+ [cytosol] + Phosphate [cytosol] + Phosphatidylglycerophosphate (dioctadecanoyl, n-C18:0) [periplasm]. Phosphatidylglycerophosphate transport via ABC system (n-C18:0, periplasm), encoded by WP_018612107.1 or WP_018614097.1 or WP_018617288.1 or WP_033411456.1.
- ATP [cytosol] + H2O [cytosol] + Phosphatidylglycerophosphate (dioctadec-11-enoyl, n-C18:1) [cytosol] -> ADP [cytosol] + H+ [cytosol] + Phosphate [cytosol] + Phosphatidylglycerophosphate (dioctadec-11-enoyl, n-C18:1) [periplasm]. Phosphatidylglycerophosphate transport via ABC system (n-C18:1, periplasm), encoded by WP_018612107.1 or WP_018614097.1 or WP_018617288.1 or WP_033411456.1.
- ATP [cytosol] + H2O [cytosol] + Protoheme [cytosol] -> ADP [cytosol] + H+ [cytosol] + Phosphate [cytosol] + Protoheme [periplasm]. Protoheme transport via ABC system (periplasm) (EC 3.6.3.41), encoded by WP_018611466.1 and WP_018612371.1 and WP_018612444.1.
- H2O [cytosol] + Diphosphate [cytosol] -> 2 Phosphate [cytosol] + H+ [periplasm]. Inorganic diphosphatase (one proton translocation) (periplasm) (EC 3.6.1.1), encoded by WP_018612233.1.
- Sodium [periplasm] + Propionate (n-C3:0) [periplasm] -> Sodium [cytosol] + Propionate (n-C3:0) [cytosol]. Na+/Propionate symporter (periplasm), no gene assigned.
- H+ [periplasm] + L-Proline [periplasm] <-> H+ [cytosol] + L-Proline [cytosol]. L-proline reversible transport via proton symport (periplasm), encoded by WP_018611394.1.
- H+ [periplasm] + L-Rhamnose [periplasm] -> H+ [cytosol] + L-Rhamnose [cytosol]. L-rhamnose transport via proton symport (periplasm), encoded by WP_018616485.1.
- H+ [periplasm] + Shikimate [periplasm] -> H+ [cytosol] + Shikimate [cytosol]. Shikimate transport in via proton symport (periplasm), encoded by WP_018611394.1.
- 2 H+ [periplasm] + Succinate [periplasm] -> 2 H+ [cytosol] + Succinate [cytosol]. Succinate transport via proton symport (2 H) (periplasm), encoded by WP_026260229.1.
- H+ [periplasm] + 4-Hydroxybenzoate [periplasm] <-> 4-Hydroxybenzoate [cytosol] + H+ [cytosol]. UHBZ1t LPAREN pp RPAREN, encoded by WP_018615174.1.
- H+ [periplasm] + D-Xylose [periplasm] -> H+ [cytosol] + D-Xylose [cytosol]. D-xylose transport in via proton symport (periplasm), encoded by WP_018612510.1 or WP_026259943.1.
- H+ [periplasm] + Arsenate [periplasm] <-> Arsenate [cytosol] + H+ [cytosol]. Arsenate reversible transport via symport (periplasm), encoded by WP_026259942.1.
- Arsenate [cytosol] + Sodium [periplasm] -> Sodium [cytosol] + Arsenate [periplasm]. Arsenate transporter via sodium antiport (periplasm), encoded by WP_018615857.1.
- Cadmium [cytosol] + H+ [periplasm] + Potassium [periplasm] -> H+ [cytosol] + Potassium [cytosol] + Cadmium [periplasm]. Cadmium (Cd+2) transport out via proton antiport (periplasm), encoded by WP_018612375.1 and WP_018612376.1 and WP_018613865.1 and WP_026260433.1.
- Potassium [cytosol] + Ammonium [periplasm] -> Ammonium [cytosol] + Potassium [periplasm]. Ammonium transport out via K+ antiport (periplasm), encoded by WP_018617263.1.
- Co2+ [cytosol] + H+ [periplasm] + Potassium [periplasm] -> H+ [cytosol] + Potassium [cytosol] + Co2+ [periplasm]. Cobalt transport out via proton antiporter (periplasm), encoded by WP_018612375.1 and WP_018612376.1 and WP_018613865.1 and WP_026260433.1.
- Fe2+ [cytosol] + H+ [periplasm] + Potassium [periplasm] -> H+ [cytosol] + Potassium [cytosol] + Fe2+ [periplasm]. Iron(II) transport out via antiport (periplasm), encoded by WP_018612375.1 and WP_018612376.1 and WP_018613865.1 and WP_026260433.1.
- GTP [cytosol] + H2O [cytosol] + Fe2+ [periplasm] -> Fe2+ [cytosol] + GDP [cytosol] + H+ [cytosol] + Phosphate [cytosol]. Iron (II) transport via ABC system (GTP) (periplasm), encoded by WP_018611751.1.
- Nickel [cytosol] + H+ [periplasm] + Potassium [periplasm] -> H+ [cytosol] + Potassium [cytosol] + Nickel [periplasm]. Nickel transport out via antiport (periplasm), encoded by WP_018612375.1 and WP_018612376.1 and WP_018613865.1 and WP_026260433.1.
- Zinc [cytosol] + H+ [periplasm] + Potassium [periplasm] -> H+ [cytosol] + Potassium [cytosol] + Zinc [periplasm]. Zinc transport out via antiport (periplasm), encoded by WP_018612375.1 and WP_018612376.1 and WP_018613865.1 and WP_026260433.1.
- H+ [periplasm] + D Arabinose [periplasm] -> H+ [cytosol] + D Arabinose [cytosol]. D-arabinose transport via proton symport (periplasm), encoded by WP_018616718.1.
- H+ [periplasm] + D Arabinose [cytosol] -> H+ [cytosol] + D Arabinose [periplasm]. D-arabinose transport via proton antiport (periplasm), encoded by WP_018614513.1.
- H+ [cytosol] + Indole [cytosol] -> H+ [periplasm] + Indole [periplasm]. Indole transport via proton symport, irreversible (periplasm), encoded by WP_018613567.1 or (WP_018613568.1 and WP_018614719.1) or (WP_018613566.1 and WP_018613568.1 and WP_018614719.1).
- H+ [periplasm] + Indole [periplasm] <-> H+ [cytosol] + Indole [cytosol]. Indole transport via proton symport, reversible (periplasm), no gene assigned.